Biotin biosynthesis in Phaeovibrio sulfidiphilus

Class: Cofactor biosynthesis. Proteins placed by automatic annotation (unreviewed entries).

Sub-pathway: biotin from 7,8-diaminononanoate
Step 1 of 2: dethiobiotin synthase (EC 6.3.3.3); adenosylmethionine--8-amino-7-oxononanoate transaminase (EC 2.6.1.62). Genes: bioA (IHV25_04920, A0A8J6YP48)
  (7R,8S)-7,8-diammoniononanoate + CO2 + ATP = (4R,5S)-dethiobiotin + ADP + phosphate + 3 H(+) [RHEA:15805]
  (8S)-8-amino-7-oxononanoate + S-adenosyl-L-methionine = S-adenosyl-4-methylsulfanyl-2-oxobutanoate + (7R,8S)-7,8-diammoniononanoate [RHEA:16861]
Step 2 of 2: biotin synthase (EC 2.8.1.6). Genes: bioB (IHV25_04915, A0A8J6YLJ1)
  (4R,5S)-dethiobiotin + (sulfur carrier)-SH + 2 reduced [2Fe-2S]-[ferredoxin] + 2 S-adenosyl-L-methionine = (sulfur carrier)-H + biotin + 2 5'-deoxyadenosine + 2 L-methionine + 2 oxidized [2Fe-2S]-[ferredoxin] [RHEA:22060]

Not placed at a step:
Member: malonyl-[acyl-carrier protein] O-methyltransferase (EC 2.1.1.197). Genes: bioC (IHV25_03945, A0A8J6YMV5)
  malonyl-[ACP] + S-adenosyl-L-methionine = malonyl-[ACP] methyl ester + S-adenosyl-L-homocysteine [RHEA:17105]
Member: 8-amino-7-oxononanoate synthase (EC 2.3.1.47). Genes: bioF (IHV25_03955, A0A8J6YNU8)
  6-carboxyhexanoyl-[ACP] + L-alanine + H(+) = (8S)-8-amino-7-oxononanoate + holo-[ACP] + CO2 [RHEA:42288]
